EMBL GEMs Rheinheimera texasensis DSM 17496: Nitrogen metabolism
Organism: Rheinheimera texasensis DSM 17496
3 reactions and 3 genes.
The model file names no subsystems; reactions are grouped by the subsystem or pathway that their identifiers have in BiGG, VMH, KEGG or MetaCyc, so a group may be only a fragment of its pathway.

reaction | equation | compartment | EC | gene rule | PMID
Allantoinase | Allantoin + H2O => Allantoate + H+ | cytosol | 3.5.2.5 | WP_031567370.1 or WP_051686056.1 | -
Ferredoxin-nitrate reductase | 2 H+ + Nitrate + 2 Reduced ferredoxin => H2O + Nitrite + 2 Oxidized ferredoxin | cytosol | 1.7.7.2 | WP_031569152.1 | -
Ureidoglycolate hydrolase | 2 H+ + H2O + (-)-Ureidoglycolate => CO2 + Glyoxylate + 2 Ammonium | cytosol | 3.5.3.19 | - | -